# CHAF1A
Organism: Homo sapiens

Predicted complexes listed under this subunit:
- CACNA1D, CHAF1A, CHAF1B [hu.MAP3]
- ATRX, CACNA1D, CHAF1A, CHAF1B [hu.MAP3]
- CACNA1D, CHAF1A, CHAF1B, RSF1 [hu.MAP3]
- TCAP, CBX5, ATRX, CHAF1A, SUV39H2 [hu.MAP3]
- TCAP, CBX5, ATRX, CACNA1D, CHAF1A, CHAF1B, SUV39H2 [hu.MAP3]
- WIZ, CBX5, ATRX, CBX1, CACNA1D, CHAF1A, CHAF1B, RLF, CBX3, ZMYM3, FAM78B, ZMYM4, POGZ, CPLX4, ZBTB46, SHLD2, MIER2, CDYL2, CCDC71L, ZNF280C, ZNF428, ZNF462, CHAMP1, EHMT2, RSF1, ADNP, ZNF644, SUV39H2, EHMT1, ZNF581, GAGE2D, MAD2L2 [hu.MAP3]